Organism: Castanea mollissima
Source: PlantRegMap (part 1 of 2)

Genes with the motif in their promoter (1526):
g4107, maker-scaffold01518-snap-gene-0.23, g14899, g39551, maker-scaffold09703-augustus-gene-0.4, maker-scaffold05020-augustus-gene-0.18, g17807, g10633, g27481, g25171, g61078, g67336, maker-scaffold02159-snap-gene-0.34, g55922, g41785, maker-scaffold00870-augustus-gene-0.29, augustus_masked-scaffold03709-abinit-gene-0.3, g8254, g7251, g20201, g61173, g46791, g2073, maker-scaffold02691-augustus-gene-0.20, g44152,
g37618, g30771, g1116, g28103, g26741, maker-scaffold00514-augustus-gene-0.34, maker-scaffold00342-snap-gene-0.30, g39828, g62682, g21809, g13367, snap_masked-scaffold02281-abinit-gene-0.19, g9288, maker-scaffold06776-augustus-gene-0.10, g453, g50247, g19026, g18315, g62033, maker-scaffold01448-snap-gene-0.27, g34608, g38964, augustus_masked-scaffold18000-abinit-gene-0.0, g18305, g14615,
augustus_masked-scaffold01924-abinit-gene-0.6, g73045, g7214, g17095, maker-scaffold00412-augustus-gene-0.28, g56355, augustus_masked-scaffold26541-abinit-gene-0.1, g70243, g8394, augustus_masked-scaffold06755-abinit-gene-0.3, g21283, g20753, g46893, maker-scaffold09231-augustus-gene-0.11, maker-scaffold00019-augustus-gene-1.39, g29961, augustus_masked-scaffold27886-abinit-gene-0.0, augustus_masked-scaffold04122-abinit-gene-0.5, g20473, g49194, g73384, g38515, g66320, snap_masked-scaffold17517-abinit-gene-0.2, g15814,
augustus_masked-scaffold07136-abinit-gene-0.0, snap_masked-scaffold04586-abinit-gene-0.5, g15272, g53320, g58660, g23721, augustus_masked-scaffold00682-abinit-gene-0.9, g67311, g27286, g62418, maker-scaffold02525-snap-gene-0.18, maker-scaffold01898-snap-gene-0.36, augustus_masked-scaffold00820-abinit-gene-0.11, g41325, g2241, maker-scaffold10585-snap-gene-0.8, g22369, g16711, g57046, g57898, g2296, maker-scaffold11746-augustus-gene-0.6, augustus_masked-scaffold00954-abinit-gene-0.1, g66780, g23758,
maker-scaffold02228-augustus-gene-0.34, g54429, augustus_masked-scaffold15867-abinit-gene-0.0, augustus_masked-scaffold00713-abinit-gene-0.1, augustus_masked-scaffold18550-abinit-gene-0.1, maker-scaffold00215-augustus-gene-0.35, maker-scaffold08582-snap-gene-0.8, maker-scaffold12135-snap-gene-0.4, g67390, maker-scaffold06399-snap-gene-0.18, g14924, snap_masked-scaffold11335-abinit-gene-0.4, g20493, g49561, g34038, g50512, g24396, augustus_masked-scaffold06962-abinit-gene-0.0, g7631, g79282, g64970, g48589, g17045, maker-scaffold01422-augustus-gene-0.24, snap_masked-scaffold00200-abinit-gene-0.21,
g33224, g13948, g42119, maker-scaffold03723-augustus-gene-0.12, g45682, maker-scaffold06220-snap-gene-0.4, g51778, g56251, maker-scaffold01693-augustus-gene-0.31, g43982, maker-scaffold00543-augustus-gene-0.29, g11870, maker-scaffold14263-augustus-gene-0.2, g10782, g31031, augustus_masked-scaffold03755-abinit-gene-0.1, snap_masked-scaffold01842-abinit-gene-0.24, augustus_masked-scaffold12617-abinit-gene-0.1, g51002, augustus_masked-scaffold34117-abinit-gene-0.0, maker-scaffold12494-snap-gene-0.10, g5998, g8614, maker-scaffold21868-snap-gene-0.4, g10135,
g35894, g15721, maker-scaffold02566-augustus-gene-0.18, snap_masked-scaffold01200-abinit-gene-0.15, maker-scaffold01567-augustus-gene-0.21, g62432, augustus_masked-scaffold01275-abinit-gene-0.4, g61079, maker-scaffold02377-snap-gene-0.22, g71621, augustus_masked-scaffold15042-abinit-gene-0.3, maker-scaffold10634-augustus-gene-0.7, augustus_masked-scaffold02046-abinit-gene-0.6, g75497, g1004, g20001, g58801, g16675, augustus_masked-scaffold04017-abinit-gene-0.5, g15529, g16110, maker-scaffold12262-augustus-gene-0.8, augustus_masked-scaffold02074-abinit-gene-0.6, g1925, g46319,
g14422, g29352, g32999, maker-scaffold00530-snap-gene-1.12, g42615, g73461, maker-scaffold00437-augustus-gene-0.31, g33533, g37280, snap_masked-scaffold15529-abinit-gene-0.3, maker-scaffold00082-snap-gene-0.37, g164, g34237, g45224, maker-scaffold11862-augustus-gene-0.12, snap_masked-scaffold05527-abinit-gene-0.10, g21846, maker-scaffold30172-snap-gene-0.4, g49740, g45086, maker-scaffold06774-augustus-gene-0.13, g19004, g22992, g12618, maker-scaffold06577-augustus-gene-0.7,
g5321, g31157, g20561, g55069, maker-scaffold04559-snap-gene-0.24, g6854, g591, g8532, g25412, g10631, g39803, g33721, g34125, g12642, augustus_masked-scaffold16333-abinit-gene-0.0, maker-scaffold22068-snap-gene-0.4, g49288, g80174, maker-scaffold02260-augustus-gene-0.23, g12034, g25548, g62814, g38527, g23885, g8795,
maker-scaffold12804-snap-gene-0.9, maker-scaffold00215-augustus-gene-0.32, g50356, g10222, maker-scaffold01035-snap-gene-0.37, g36344, g14231, g449, g76838, g1494, g6190, augustus_masked-scaffold02416-abinit-gene-0.1, maker-scaffold15581-snap-gene-0.4, g49902, maker-scaffold01597-augustus-gene-0.43, g45497, maker-scaffold14908-augustus-gene-0.5, g6553, snap_masked-scaffold02296-abinit-gene-0.13, g54397, maker-scaffold11705-snap-gene-0.11, g13596, augustus_masked-scaffold30658-abinit-gene-0.0, snap_masked-scaffold14891-abinit-gene-0.2, g53018,
g42780, g4305, snap_masked-scaffold02942-abinit-gene-0.12, snap_masked-scaffold01602-abinit-gene-0.13, maker-scaffold08739-augustus-gene-0.11, g37911, g59423, g11697, maker-scaffold02637-snap-gene-0.11, g23109, g61178, g43957, g7968, g46955, g8041, g17312, g60634, g60944, g39065, g40598, g53765, g62421, maker-scaffold11171-snap-gene-0.9, g34267, g40149,
g43746, snap_masked-scaffold01692-abinit-gene-0.18, snap_masked-scaffold02299-abinit-gene-0.24, g23458, augustus_masked-scaffold04776-abinit-gene-0.0, g8628, augustus_masked-scaffold00696-abinit-gene-0.1, maker-scaffold01905-augustus-gene-0.23, g3380, g61257, g6556, g56663, maker-scaffold02629-snap-gene-0.16, maker-scaffold00588-augustus-gene-1.10, g33000, g3568, snap_masked-scaffold00411-abinit-gene-1.15, g23143, g71730, maker-scaffold03684-snap-gene-0.18, maker-scaffold01842-augustus-gene-0.35, g49950, maker-scaffold00532-augustus-gene-1.6, maker-scaffold05399-augustus-gene-0.9, g73285,
g58593, g51060, maker-scaffold09602-augustus-gene-0.5, g35932, g26419, maker-scaffold00590-snap-gene-0.39, augustus_masked-scaffold04775-abinit-gene-0.1, maker-scaffold10935-augustus-gene-0.8, g20066, g23535, g16975, g14642, g30739, g67418, maker-scaffold17206-augustus-gene-0.6, maker-scaffold00589-augustus-gene-0.56, g24824, g4736, g54044, g6433, maker-scaffold08758-snap-gene-0.9, snap_masked-scaffold00212-abinit-gene-1.23, g41664, augustus_masked-scaffold01076-abinit-gene-0.3, g49264,
g17578, augustus_masked-scaffold02730-abinit-gene-0.6, g10723, g18198, g11607, maker-scaffold04909-augustus-gene-0.27, g66251, g36734, g22604, g39225, maker-scaffold03957-snap-gene-0.30, snap_masked-scaffold02717-abinit-gene-0.17, g16531, g5312, g30387, maker-scaffold37521-augustus-gene-0.1, g23670, g17893, g9359, g76247, g38734, maker-scaffold21580-augustus-gene-0.2, maker-scaffold18038-augustus-gene-0.3, maker-scaffold02033-snap-gene-0.32, g42152,
g19745, g21786, maker-scaffold13315-augustus-gene-0.7, g31062, maker-scaffold08468-augustus-gene-0.14, g40565, g54601, g54907, g23346, g24246, augustus_masked-scaffold05485-abinit-gene-0.0, g7052, g20366, maker-scaffold04599-snap-gene-0.15, g49403, g69417, g33618, g497, g54233, augustus_masked-scaffold03147-abinit-gene-0.4, g10374, g77203, maker-scaffold20386-augustus-gene-0.3, maker-scaffold00631-snap-gene-1.17, g9178,
g27378, g52659, augustus_masked-scaffold02235-abinit-gene-0.5, g35467, maker-scaffold01942-augustus-gene-0.26, augustus_masked-scaffold00562-abinit-gene-0.3, g14645, g32832, g15946, maker-scaffold05361-augustus-gene-0.16, g59576, g54053, g78286, g48808, g42666, g11041, g39985, g56749, augustus_masked-scaffold01977-abinit-gene-0.3, g17756, g21375, maker-scaffold06614-snap-gene-0.16, g63390, maker-scaffold03865-snap-gene-0.18, maker-scaffold01038-augustus-gene-0.44,
g10728, g35306, g38894, g23547, augustus_masked-scaffold13952-abinit-gene-0.0, g2766, g60285, g57216, g37684, g58273, g30963, g32342, g46799, g56009, g12340, g26000, g38538, g38379, g15880, g63659, maker-scaffold04465-snap-gene-0.32, g20993, maker-scaffold00060-snap-gene-0.43, g67042, g2959,
g37780, augustus_masked-scaffold09356-abinit-gene-0.1, g4621, maker-scaffold05367-augustus-gene-0.13, augustus_masked-scaffold01909-abinit-gene-0.3, g34605, augustus_masked-scaffold07595-abinit-gene-0.1, g13443, g7350, g29104, g11691, augustus_masked-scaffold03758-abinit-gene-0.10, g26887, g32291, augustus_masked-scaffold15111-abinit-gene-0.0, g51620, snap_masked-scaffold04523-abinit-gene-0.12, g29398, g51692, g24035, g70932, augustus_masked-scaffold09249-abinit-gene-0.4, g35578, g50734, g22911,
snap_masked-scaffold03479-abinit-gene-0.11, g417, maker-scaffold03118-snap-gene-0.13, g73460, g2008, maker-scaffold00085-snap-gene-0.42, g28768, g58751, augustus_masked-scaffold04000-abinit-gene-0.5, snap_masked-scaffold05916-abinit-gene-0.6, augustus_masked-scaffold00535-abinit-gene-1.0, g31744, g15495, g28581, g35112, g57126, g60648, g5325, maker-scaffold06147-snap-gene-0.7, g23121, maker-scaffold00878-augustus-gene-0.35, maker-scaffold12411-augustus-gene-0.4, g11186, g62102, g31156,
maker-scaffold02824-augustus-gene-0.21, g41438, maker-scaffold21770-snap-gene-0.3, g15108, g59847, augustus_masked-scaffold01371-abinit-gene-0.8, g14910, g44091, g39082, g67756, augustus_masked-scaffold05484-abinit-gene-0.2, g32344, snap_masked-scaffold06845-abinit-gene-0.6, g44057, maker-scaffold08136-snap-gene-0.13, snap_masked-scaffold11090-abinit-gene-0.7, g37339, g66514, maker-scaffold00656-augustus-gene-0.49, g53138, g38439, g43831, g37831, maker-scaffold00688-snap-gene-0.39, g51990,
g47091, g32503, g29310, augustus_masked-scaffold06432-abinit-gene-0.1, augustus_masked-scaffold01692-abinit-gene-0.0, g74359, g48073, g34976, maker-scaffold08614-snap-gene-0.3, g76653, g17037, g7846, g25077, g62855, maker-scaffold00679-augustus-gene-0.41, g45422, g27745, snap_masked-scaffold05793-abinit-gene-0.11, g11851, g18212, g62206, g50248, g22595, g22148, snap_masked-scaffold02154-abinit-gene-0.13,
maker-scaffold06679-augustus-gene-0.16, g80173, g33406, maker-scaffold07109-augustus-gene-0.18, g41826, maker-scaffold18250-augustus-gene-0.0, snap_masked-scaffold01169-abinit-gene-0.24, g72850, maker-scaffold01118-snap-gene-0.44, maker-scaffold10693-snap-gene-0.16, g64619, g32061, augustus_masked-scaffold02499-abinit-gene-0.1, g60424, maker-scaffold00813-snap-gene-0.50, g16735, maker-scaffold00957-snap-gene-0.47, g27562, augustus_masked-scaffold07974-abinit-gene-0.0, g34300, maker-scaffold06134-snap-gene-0.27, g45928, g41562, maker-scaffold00270-augustus-gene-0.26, snap_masked-scaffold05333-abinit-gene-0.9,
augustus_masked-scaffold00375-abinit-gene-0.8, g56990, g72729, g14342, g50929, g72071, g41173, g52216, augustus_masked-scaffold00083-abinit-gene-0.1, g18716, augustus_masked-scaffold25817-abinit-gene-0.0, g61618, maker-scaffold11070-snap-gene-0.8, g15445, g25732, g58294, g14239, g21415, g76071, g22855, g23236, snap_masked-scaffold03960-abinit-gene-0.12, g44502, maker-scaffold05253-snap-gene-0.15, g26789,
g6286, g8645, maker-scaffold07548-augustus-gene-0.11, maker-scaffold15786-snap-gene-0.8, maker-scaffold07880-snap-gene-0.16, maker-scaffold21691-snap-gene-0.7, g22460, g49803, augustus_masked-scaffold20769-abinit-gene-0.0, augustus_masked-scaffold01364-abinit-gene-0.1, maker-scaffold21800-snap-gene-0.3, g6022, g4626, g58224, g39574, g48314, g79176, augustus_masked-scaffold00120-abinit-gene-0.0, g70401, g41719, g34398, maker-scaffold00585-snap-gene-1.8, g16584, g72840, g25972,
augustus_masked-scaffold01250-abinit-gene-0.7, augustus_masked-scaffold08905-abinit-gene-0.0, g9244, maker-scaffold08186-snap-gene-0.11, g76584, g40281, g55834, augustus_masked-scaffold03445-abinit-gene-0.7, g62602, g30517, g39962, g72414, maker-scaffold08092-snap-gene-0.18, g61597, g39965, g43137, maker-scaffold01268-augustus-gene-0.30, snap_masked-scaffold00157-abinit-gene-0.30, g12709, g20746, maker-scaffold03904-snap-gene-0.23, g4588, maker-scaffold03790-snap-gene-0.27, maker-scaffold23229-augustus-gene-0.1, g2983,
maker-scaffold05941-snap-gene-0.8, g39552, g5823, g62260, maker-scaffold12075-snap-gene-0.4, maker-scaffold01105-augustus-gene-0.41, maker-scaffold00134-augustus-gene-0.40, augustus_masked-scaffold00371-abinit-gene-0.6, maker-scaffold11974-snap-gene-0.7, g44949, augustus_masked-scaffold03687-abinit-gene-0.3, maker-scaffold01795-augustus-gene-0.30, maker-scaffold00230-augustus-gene-0.32, g40884, maker-scaffold00578-augustus-gene-0.24, maker-scaffold05168-snap-gene-0.21, g18006, maker-scaffold01740-snap-gene-0.26, g71263, g2203, g74329, g58758, maker-scaffold01585-augustus-gene-0.26, augustus_masked-scaffold03011-abinit-gene-0.8, g41121,
maker-scaffold03781-augustus-gene-0.19, g19855, maker-scaffold02148-augustus-gene-0.29, g61293, g62444, g22915, maker-scaffold04127-augustus-gene-0.9, maker-scaffold12263-snap-gene-0.18, g14738, g60540, g18230, g22869, maker-scaffold08655-snap-gene-0.5, g65868, g55484, g24015, g25453, g33057, g12185, g723, g48503, g45100, g5653, maker-scaffold10879-augustus-gene-0.9, g73765,
g25803, g63494, g21093, g63784, maker-scaffold12863-snap-gene-0.7, augustus_masked-scaffold02728-abinit-gene-0.7, maker-scaffold08347-augustus-gene-0.10, g58974, augustus_masked-scaffold10267-abinit-gene-0.0, augustus_masked-scaffold27886-abinit-gene-0.1, g16205, snap_masked-scaffold22078-abinit-gene-0.4, snap_masked-scaffold03640-abinit-gene-0.15, maker-scaffold01065-augustus-gene-0.42, g25085, g64124, g43209, g37364, maker-scaffold02137-augustus-gene-0.17, maker-scaffold02652-snap-gene-0.12, g33153, maker-scaffold08564-augustus-gene-0.13, g4392, maker-scaffold02105-augustus-gene-0.25, augustus_masked-scaffold00408-abinit-gene-0.8,
g7216, g52759, maker-scaffold00673-snap-gene-0.34, g59029, maker-scaffold09017-augustus-gene-0.6, maker-scaffold01688-snap-gene-0.34, snap_masked-scaffold01008-abinit-gene-0.39, maker-scaffold06085-snap-gene-0.17, snap_masked-scaffold06259-abinit-gene-0.12, g4254, g41558, g6632, maker-scaffold02023-augustus-gene-0.32, g44618, maker-scaffold02435-snap-gene-0.21, g4967, g67995, g24412, augustus_masked-scaffold16355-abinit-gene-0.1, g41786, g10630, g17136, g51278, g21255, g2878,
maker-scaffold29115-augustus-gene-0.2, g55528, g22464, augustus_masked-scaffold12222-abinit-gene-0.0, g58029, g44162, augustus_masked-scaffold08273-abinit-gene-0.1, snap_masked-scaffold00856-abinit-gene-0.16, snap_masked-scaffold01582-abinit-gene-0.27, g27289, maker-scaffold02824-augustus-gene-0.22, g35975, g11779, g34022, g13223, g51387, g56244, g56117, g36345, g73902, augustus_masked-scaffold11778-abinit-gene-0.1, g55246, g38570, maker-scaffold05278-snap-gene-0.19, augustus_masked-scaffold03644-abinit-gene-0.0,
g40025, g54229, g13751, g34960, maker-scaffold33459-snap-gene-0.3, g66016, g62433, g39314, g1290, g71356, maker-scaffold16712-augustus-gene-0.0, maker-scaffold03287-augustus-gene-0.16, g19249, augustus_masked-scaffold16111-abinit-gene-0.2, g5627, maker-scaffold14457-augustus-gene-0.10, g18828, maker-scaffold01136-augustus-gene-0.39, snap_masked-scaffold00970-abinit-gene-0.19, g33037, maker-scaffold11217-snap-gene-0.11, g44673, g19226, maker-scaffold17727-snap-gene-0.2, g42322

Regulon: maker-scaffold02930-augustus-gene-0.12 targets
